Amino acid metabolism > biosynthesis > pyruvate family > pyruvate-derived amino acids > leucine > 3-isopropylmalate dehydrogenase
Medicago truncatula, MapMan bin assignment (PLAZA 5.0)

Identifier: 4.1.3.2.5.3
Parent bin: Amino acid metabolism > biosynthesis > pyruvate family > pyruvate-derived amino acids > leucine

Genes assigned to this bin (1):
- Medtr2g104610
